EMBL GEMs Pseudomonas syringae pv syringae B728a: Murein Biosynthesis
Organism: Pseudomonas syringae pv syringae B728a
12 reactions and 9 genes.
The model file names no subsystems; reactions are grouped by the subsystem or pathway that their identifiers have in BiGG, VMH, KEGG or MetaCyc, so a group may be only a fragment of its pathway.

- H2O + Two linked disacharide pentapeptide and tripeptide murein units (uncrosslinked, middle of chain) => D-Alanine + Two linked disacharide tetrapeptide and tripeptide murein units (uncrosslinked, middle of chain) in the periplasm. Murein D,D-carboxypeptidase (murein5p3p) (periplasm) (EC 3.4.16.4), encoded by YP_235192.1 or YP_237429.1.
- H2O + Two linked disacharide tetrapeptide and tripeptide murein units (uncrosslinked, middle of chain) => D-Alanine + Two linked disacharide tripeptide murein units (uncrosslinked, middle of chain) in the periplasm. Murein L,D-carboxypeptidase (murein4p3p) (periplasm) (EC 3.4.17.13), no gene assigned.
- 2 Undecaprenyl-diphospho-N-acetylmuramoyl-(N-acetylglucosamine)-L-ala-D-glu-meso-2,6-diaminopimeloyl-D-ala-D-ala [cytosol] => 2 H+ [cytosol] + 2 Undecaprenyl diphosphate [cytosol] + Two linked disacharide pentapeptide murein units (uncrosslinked, middle of chain) [periplasm]. Murein polymerizing transglycosylase, encoded by YP_233510.1 or YP_233938.1 or YP_237455.1 or (YP_233510.1 and YP_233814.1) or (YP_233814.1 and YP_233938.1) or (YP_233814.1 and YP_237455.1).
- Two linked disacharide pentapeptide murein units (uncrosslinked, middle of chain) => D-Alanine + Two disacharide linked murein units, pentapeptide crosslinked tetrapeptide (A2pm->D-ala) (middle of chain) in the periplasm. Murein crosslinking transpeptidase 1A:(A2pm->D-ala) (periplasm), encoded by YP_233510.1 or YP_233938.1 or YP_237176.1 or YP_237433.1.
- H2O + Two disacharide linked murein units, pentapeptide crosslinked tetrapeptide (A2pm->D-ala) (middle of chain) => D-Alanine + Two disacharide linked murein units, tetrapeptide corsslinked tetrapeptide (A2pm->D-ala) (middle of chain) in the periplasm. Murein D,D-carboxypeptidase (murein5px4p) (periplasm) (EC 3.4.16.4), encoded by YP_235192.1 or YP_237429.1.
- H2O + Two disacharide linked murein units, pentapeptide crosslinked tetrapeptide (A2pm->D-ala) (middle of chain) => D-Alanyl-D-alanine + Two disacharide linked murein units, tripeptide crosslinked tetrapeptide (A2pm->D-ala) (middle of chain) in the periplasm. Murein L,D-carboxypeptidase (murein5px4p) (periplasm) (EC 3.4.17.13), no gene assigned.
- Two linked disacharide pentapeptide murein units (uncrosslinked, middle of chain) => D-Alanyl-D-alanine + Two disacharide linked murein units, pentapeptide corsslinked tripeptide (A2pm->A2pm) (middle of chain) in the periplasm. Murein crosslinking transpeptidase 1B:(A2pm->A2pm) (periplasm), encoded by YP_233510.1 or YP_233938.1.
- H2O + Two linked disacharide pentapeptide murein units (uncrosslinked, middle of chain) => D-Alanine + Two linked disacharide pentapeptide and tetrapeptide murein units (uncrosslinked, middle of chain) in the periplasm. Murein D,D-carboxypeptidase (murein5p5p) (periplasm) (EC 3.4.16.4), encoded by YP_235192.1 or YP_237429.1.
- H2O + Two linked disacharide pentapeptide and tetrapeptide murein units (uncrosslinked, middle of chain) => D-Alanine + Two linked disacharide tetrapeptide murein units (uncrosslinked, middle of chain) in the periplasm. Murein D,D-carboxypeptidase (murein5p4p) (periplasm) (EC 3.4.16.4), encoded by YP_235192.1 or YP_237429.1.
- Undecaprenyl-diphospho-N-acetylmuramoyl-(N-acetylglucosamine)-L-ala-D-glu-meso-2,6-diaminopimeloyl-D-ala-D-ala [cytosol] + Two linked disacharide pentapeptide murein units (uncrosslinked, middle of chain) [periplasm] => H+ [cytosol] + Undecaprenyl diphosphate [cytosol] + Three linked disacharide pentapeptide murein units (uncrosslinked, middle of chain) [periplasm]. Murein polymerizing transglycosylase 2 (three linked units), encoded by YP_233510.1 or YP_233938.1 or YP_237455.1 or YP_237808.1 or (YP_233510.1 and YP_233814.1) or (YP_233814.1 and YP_233938.1) or (YP_233814.1 and YP_237455.1).
- Three linked disacharide pentapeptide murein units (uncrosslinked, middle of chain) => 2 D-Alanine + Three disacharide linked murein units (pentapeptide crosslinked tetrapeptide (A2pm->D-ala) tetrapeptide corsslinked tetrapeptide (A2pm->D-ala)) (middle of chain) in the periplasm. Murein crosslinking transpeptidase 1A:(A2pm->D-ala) (periplasm), encoded by YP_233510.1 or YP_233938.1 or YP_237176.1 or YP_237433.1.
- H2O + Three disacharide linked murein units (pentapeptide crosslinked tetrapeptide (A2pm->D-ala) tetrapeptide corsslinked tetrapeptide (A2pm->D-ala)) (middle of chain) => D-Alanine + Three disacharide linked murein units (tetrapeptide crosslinked tetrapeptide (A2pm->D-ala) & tetrapeptide corsslinked tetrapeptide (A2pm->D-ala)) (middle of chain) in the periplasm. Murein D,D-carboxypeptidase (murein5px4px4p) (periplasm) (EC 3.4.16.4), encoded by YP_235192.1 or YP_237429.1.